Organism: Trochodendron aralioides
Source: MapMan bin assignment (PLAZA 5.0)

Protein complex (18):
TAR362G0013, TAR369G0219, TAR371G0100, TAR371G0650, TAR374G0301, TAR622G0599, TAR622G1104, TAR623G0112, TAR623G0827, TAR623G0963, TAR624G1362, TAR626G1827, TAR629G2184, TAR629G3175, TAR633G2083, TAR633G2453, TAR633G2710, TAR636G2020

Protein (4):
TAR633G1761 TAR633G0710 TAR623G1161 TAR636G2561

Factor (29):
TAR260G0007 TAR362G0245 TAR365G0819 TAR365G1196 TAR374G0246 TAR375G1072 TAR375G1124 TAR376G0983 TAR381G0155 TAR383G0298 TAR383G0716 TAR383G0856 TAR468G0001 TAR624G0399 TAR624G0598 TAR625G0406 TAR626G0390 TAR626G1114 TAR628G0177 TAR628G1146 TAR629G2367 TAR633G0062 TAR633G0160 TAR633G0554 TAR633G1927
TAR633G2806 TAR636G0174 TAR636G0928 TAR636G3050

MapMan bin: Multi-process regulation > SnRK1-kinase regulatory system
Identifier: 27.3
Parent bin: Multi-process regulation
Child terms with annotated genes: Multi-process regulation > SnRK1-kinase regulatory system > SnRK1 protein kinase complex (18); Multi-process regulation > SnRK1-kinase regulatory system > SnRK1-activating protein kinase (GRIK) (4); Multi-process regulation > SnRK1-kinase regulatory system > SnRK1-interacting factor (FLZ) (29)
